Organism: Amycolatopsis rhizosphaerae. Proteins placed by automatic annotation (unreviewed entries).

Sub-pathway: (R)-pantoate from 3-methyl-2-oxobutanoate
Step 1 of 2: 3-methyl-2-oxobutanoate hydroxymethyltransferase (EC 2.1.2.11). Genes: panB (FNH05_06250, A0A558DCP4)
  (6R)-5,10-methylene-5,6,7,8-tetrahydrofolate + 3-methyl-2-oxobutanoate + H2O = 2-dehydropantoate + (6S)-5,6,7,8-tetrahydrofolate [RHEA:11824]

Sub-pathway: beta-alanine from L-aspartate
Step 1 of 1: aspartate 1-decarboxylase (EC 4.1.1.11). Genes: panD (FNH05_22955, A0A558BX94)
  L-aspartate + H(+) = beta-alanine + CO2 [RHEA:19497]

Sub-pathway: (R)-pantothenate from (R)-pantoate and beta-alanine
Step 1 of 1: pantoate--beta-alanine ligase (AMP-forming) (EC 6.3.2.1). Genes: panC (FNH05_22960, A0A558BXA3)
  (R)-pantoate + beta-alanine + ATP = (R)-pantothenate + AMP + diphosphate + H(+) [RHEA:10912]

Pathway: (R)-pantothenate biosynthesis (cofactor biosynthesis) in Amycolatopsis rhizosphaerae.
